Organism: Oryza sativa Japonica Group
Source: MapMan bin assignment (MapMan store resource 541)

Genes assigned to this bin (3):
- LOC4324146 (probable histone chaperone ASF1A)
- LOC4339549 (syntaxin-71)
- LOC4346842 (syntaxin-72)

MapMan bin: Cell division > cytokinesis > cell-plate formation > SNARE cell-plate vesicle fusion complex > Qc-SNARE component SYP71
Identifier: 13.4.2.3.3
Parent bin: Cell division > cytokinesis > cell-plate formation > SNARE cell-plate vesicle fusion complex
